# Protein modification > targeting peptide maturation > plastid

Organism: Solanum tuberosum
Source: MapMan bin assignment (PLAZA 5.0)

Protein modification > targeting peptide maturation > plastid > plastidial protease (EGY) (2):
LOC102594117, LOC102597135

Protein modification > targeting peptide maturation > plastid > plastidial inner envelope protease (AraSP) (1):
LOC102585927

Protein modification > targeting peptide maturation > plastid > carboxy-terminal processing peptidase (CtpA) (3):
LOC102591033, LOC102593670, LOC102604680

Protein modification > targeting peptide maturation > plastid > plastidic signal peptidase (PLSP/TPP) (2):
- LOC102587949 (thylakoidal processing peptidase 1, chloroplastic-like)
- LOC102594463 (chloroplast processing peptidase)

Protein modification > targeting peptide maturation > plastid > stromal processing peptidase (SPP) (1):
- PGSC0003DMG400014254

Identifier: 18.11.3
Parent bin: Protein modification > targeting peptide maturation
Child terms with annotated genes: Protein modification > targeting peptide maturation > plastid > plastidial protease (EGY) (2); Protein modification > targeting peptide maturation > plastid > plastidial inner envelope protease (AraSP) (1); Protein modification > targeting peptide maturation > plastid > carboxy-terminal processing peptidase (CtpA) (3); Protein modification > targeting peptide maturation > plastid > plastidic signal peptidase (PLSP/TPP) (2); Protein modification > targeting peptide maturation > plastid > stromal processing peptidase (SPP) (1)
